Chorismate biosynthesis in Pachysolen tannophilus NRRL Y-2460

Class: Metabolic intermediate biosynthesis. Proteins placed by automatic annotation (unreviewed entries).

Sub-pathway: chorismate from D-erythrose 4-phosphate and phosphoenolpyruvate
Step 6 of 7: 3-phosphoshikimate 1-carboxyvinyltransferase (EC 2.5.1.19); 3-dehydroquinate synthase (EC 4.2.3.4); 3-dehydroquinate dehydratase (EC 4.2.1.10); shikimate dehydrogenase (NADP(+)) (EC 1.1.1.25); shikimate kinase (EC 2.7.1.71). Genes: PACTADRAFT_51732 (A0A1E4TQH2)
  3-phosphoshikimate + phosphoenolpyruvate = 5-O-(1-carboxyvinyl)-3-phosphoshikimate + phosphate [RHEA:21256]
  7-phospho-2-dehydro-3-deoxy-D-arabino-heptonate = 3-dehydroquinate + phosphate [RHEA:21968]
  3-dehydroquinate = 3-dehydroshikimate + H2O [RHEA:21096]
  shikimate + NADP(+) = 3-dehydroshikimate + NADPH + H(+) [RHEA:17737]
  shikimate + ATP = 3-phosphoshikimate + ADP + H(+) [RHEA:13121]
Step 7 of 7: chorismate synthase (EC 4.2.3.5). Genes: PACTADRAFT_51476 (A0A1E4TPM9)
  5-O-(1-carboxyvinyl)-3-phosphoshikimate = chorismate + phosphate [RHEA:21020]
